AGORA2 Hafnia alvei ERR2221402: Pyrimidine synthesis
Organism: Hafnia alvei ERR2221402
23 reactions and 18 genes.
Reactions are grouped by the subsystem they have in other AGORA2 strains.

1. Carbamoyl-Phosphate Synthase (Glutamine-Hydrolysing), EC 6.3.5.5
   2 ATP + L-glutamine + H2O + Bicarbonate -> 2 ADP + Carbamoyl phosphate + L-glutamate + 2 H+ + phosphate  (cytoplasm)
   Genes: ERR2221402.contigs.RAST.CDS.329 and ERR2221402.contigs.RAST.CDS.330

2. aspartate carbamoyltransferase, EC 2.1.3.2
   L-aspartate + Carbamoyl phosphate -> N-Carbamoyl-L-aspartate + H+ + phosphate  (cytoplasm)
   Genes: ERR2221402.contigs.RAST.CDS.2936 or ERR2221402.contigs.RAST.CDS.2935

3. Dihydroorotase, EC 3.5.2.3
   (S)-dihydroorotate + H2O <-> N-Carbamoyl-L-aspartate + H+  (cytoplasm)
   Genes: ERR2221402.contigs.RAST.CDS.2434

4. CTP Synthase (Glutamine), EC 6.3.4.2
   ATP + L-glutamine + H2O + UTP -> ADP + CTP + L-glutamate + 2 H+ + phosphate  (cytoplasm)
   Genes: ERR2221402.contigs.RAST.CDS.3462

5. dihydoorotic acid dehydrogenase (quinone8), EC 1.3.5.2
   (S)-dihydroorotate + Ubiquinone-8 -> Orotate + Ubiquinol-8  (cytoplasm)
   Genes: ERR2221402.contigs.RAST.CDS.1974

6. Orotidine-5-phosphate pyrophosphate phosphoribosyltransferase, EC 2.4.2.10
   Orotate + 5-Phospho-alpha-D-ribose 1-diphosphate -> Orotidine 5-phosphate + Diphosphate  (cytoplasm)
   Genes: ERR2221402.contigs.RAST.CDS.632

7. Orotidine-5-Phosphate Decarboxylase, EC 4.1.1.23
   H+ + Orotidine 5-phosphate -> CO2 + UMP  (cytoplasm)
   Genes: ERR2221402.contigs.RAST.CDS.2409

8. dihydroorotic acid (menaquinone-8), EC 1.3.5.2
   (S)-dihydroorotate + Menaquinone 8 -> Menaquinol 8 + Orotate  (cytoplasm)
   Genes: ERR2221402.contigs.RAST.CDS.1974

9. Uridine Kinase (ATP:Uridine), EC 2.7.1.213, 2.7.1.48
   ATP + Uridine -> ADP + H+ + UMP  (cytoplasm)
   Genes: ERR2221402.contigs.RAST.CDS.2565

10. cytidine kinase (dCTP:Cytidine), EC 2.7.1.48
   Cytidine + dCTP -> CMP + dCDP + H+  (cytoplasm)
   Genes: ERR2221402.contigs.RAST.CDS.2565

11. cytidine kinase (dUTP:Cytidine), EC 2.7.1.48
   Cytidine + dUTP -> CMP + dUDP + H+  (cytoplasm)
   Genes: ERR2221402.contigs.RAST.CDS.2565

12. cytidine kinase (dATP:Cytidine), EC 2.7.1.48
   Cytidine + dATP -> CMP + dADP + H+  (cytoplasm)
   Genes: ERR2221402.contigs.RAST.CDS.2565

13. cytidine kinase (dGTP:Cytidine), EC 2.7.1.48
   Cytidine + dGTP -> CMP + dGDP + H+  (cytoplasm)
   Genes: ERR2221402.contigs.RAST.CDS.2565

14. cytidine kinase (dTTP:Cytidine), EC 2.7.1.48
   Cytidine + dTTP -> CMP + dTDP + H+  (cytoplasm)
   Genes: ERR2221402.contigs.RAST.CDS.2565

15. uridine kinase (GTP:Uridine), EC 2.7.1.48
   GTP + Uridine -> GDP + H+ + UMP  (cytoplasm)
   Genes: ERR2221402.contigs.RAST.CDS.2565

16. uridine kinase (ITP:Uridine), EC 2.7.1.48
   ITP(3-) + Uridine -> H+ + IDP(3-) + UMP  (cytoplasm)
   Genes: ERR2221402.contigs.RAST.CDS.2565

17. uridine kinase (UTP:Uridine), EC 2.7.1.48
   Uridine + UTP -> H+ + UDP + UMP  (cytoplasm)
   Genes: ERR2221402.contigs.RAST.CDS.2565

18. uridine kinase (dCTP:Uridine), EC 2.7.1.48
   dCTP + Uridine -> dCDP + H+ + UMP  (cytoplasm)
   Genes: ERR2221402.contigs.RAST.CDS.2565

19. uridine kinase (dUTP:Uridine), EC 2.7.1.48
   dUTP + Uridine -> dUDP + H+ + UMP  (cytoplasm)
   Genes: ERR2221402.contigs.RAST.CDS.2565

20. uridine kinase (dATP:Uridine), EC 2.7.1.48
   dATP + Uridine -> dADP + H+ + UMP  (cytoplasm)
   Genes: ERR2221402.contigs.RAST.CDS.2565

21. uridine kinase (dGTP:Uridine), EC 2.7.1.48
   dGTP + Uridine -> dGDP + H+ + UMP  (cytoplasm)
   Genes: ERR2221402.contigs.RAST.CDS.2565

22. uridine kinase (dTTP:Uridine), EC 2.7.1.48
   dTTP + Uridine -> dTDP + H+ + UMP  (cytoplasm)
   Genes: ERR2221402.contigs.RAST.CDS.2565

23. yUMP synthetase, EC 4.2.1.70
   alpha-D-Ribose 5-phosphate + uracil <-> H2O + Pseudouridine 5-phosphate  (cytoplasm)
   Genes: (ERR2221402.contigs.RAST.CDS.424 and ERR2221402.contigs.RAST.CDS.3820) or (ERR2221402.contigs.RAST.CDS.359 and ERR2221402.contigs.RAST.CDS.1371 and ERR2221402.contigs.RAST.CDS.1192 and ERR2221402.contigs.RAST.CDS.134 and ERR2221402.contigs.RAST.CDS.2429 and ERR2221402.contigs.RAST.CDS.4281)

Genes: ERR2221402.contigs.RAST.CDS.2936, ERR2221402.contigs.RAST.CDS.2935, ERR2221402.contigs.RAST.CDS.329, ERR2221402.contigs.RAST.CDS.330, ERR2221402.contigs.RAST.CDS.3462, ERR2221402.contigs.RAST.CDS.1974, ERR2221402.contigs.RAST.CDS.2434, ERR2221402.contigs.RAST.CDS.2409, ERR2221402.contigs.RAST.CDS.632, ERR2221402.contigs.RAST.CDS.2565, ERR2221402.contigs.RAST.CDS.424, ERR2221402.contigs.RAST.CDS.3820, ERR2221402.contigs.RAST.CDS.359, ERR2221402.contigs.RAST.CDS.1371, ERR2221402.contigs.RAST.CDS.1192, ERR2221402.contigs.RAST.CDS.134, ERR2221402.contigs.RAST.CDS.2429, ERR2221402.contigs.RAST.CDS.4281